EMBL GEMs Streptomyces uncialis DCA2648: Polyprenyl Metabolism
Organism: Streptomyces uncialis DCA2648
4 reactions and 2 genes.
The model file names no subsystems; reactions are grouped by the subsystem or pathway that their identifiers have in BiGG, VMH, KEGG or MetaCyc, so a group may be only a fragment of its pathway.

reaction | equation | compartment | EC | gene rule | PMID
DCPDPS | Farnesyl diphosphate + 7 Isopentenyl diphosphate => 7 Diphosphate + (E,E,E,E,E,E,E,Z,Z) Decaprenyl diphosphate | cytosol | - | - | -
UDPDPS2 | Isopentenyl diphosphate + (E,E,E,E,E,E,E,Z,Z) Decaprenyl diphosphate => Diphosphate + Undecaprenyl diphosphate | cytosol | - | OG711_RS27090 | -
DPPS: Decaprenyl synthase | Farnesyl diphosphate + 7 Isopentenyl diphosphate => 7 Diphosphate + All trans Decaprenyl diphosphate | cytosol | 2.5.1.91 | - | -
UDPDPS: Undecaprenyl-diphosphate synthase | Isopentenyl diphosphate + All trans Decaprenyl diphosphate => Diphosphate + Undecaprenyl diphosphate | cytosol | - | WP_073788181.1 or OG711_RS27090 | -

Genes: WP_073788181.1, OG711_RS27090